# Lysine degradation - Cryptomeria japonica (Japanese cedar)
KEGG pathway cjf00310
Organism: Cryptomeria japonica (Japanese cedar) (Eukaryotes > Plants > other Seed plants > Cypress family)
Derived from the reference map by orthology, which does not show that the pathway is active here.
Class: Metabolism > Amino acid metabolism

## Reactions
  Crotonoyl-CoA => (S)-3-Hydroxybutanoyl-CoA. (S)-3-Hydroxybutanoyl-CoA <=> Crotonoyl-CoA + H2O (R03026, EC 4.2.1.17). Catalysed by enoyl-CoA hydratase: 131045740.
  Acetoacetyl-CoA => Acetyl-CoA. 2 Acetyl-CoA <=> CoA + Acetoacetyl-CoA (R00238, EC 2.3.1.9). Catalysed by acetyl-CoA C-acetyltransferase: 131047994, 131068315.
  L-Lysine => N6-(L-1,3-Dicarboxypropyl)-L-lysine. N6-(L-1,3-Dicarboxypropyl)-L-lysine + NADP+ + H2O <=> L-Lysine + 2-Oxoglutarate + NADPH + H+ (R00716, EC 1.5.1.8). Catalysed by alpha-aminoadipic semialdehyde synthase: 131050789.
  N6-(L-1,3-Dicarboxypropyl)-L-lysine <=> L-2-Aminoadipate 6-semialdehyde. N6-(L-1,3-Dicarboxypropyl)-L-lysine + NAD+ + H2O <=> L-Glutamate + L-2-Aminoadipate 6-semialdehyde + NADH + H+ (R02313, EC 1.5.1.9). Catalysed by alpha-aminoadipic semialdehyde synthase: 131050789.
  L-2-Aminoadipate 6-semialdehyde => L-2-Aminoadipate. L-2-Aminoadipate 6-semialdehyde + NAD+ + H2O <=> L-2-Aminoadipate + NADH + H+ (R03102, EC 1.2.1.31). Catalysed by aldehyde dehydrogenase family 7 member A1: 131038391.
  L-2-Aminoadipate 6-semialdehyde => L-2-Aminoadipate. L-2-Aminoadipate 6-semialdehyde + NADP+ + H2O <=> L-2-Aminoadipate + NADPH + H+ (R03103, EC 1.2.1.31). Catalysed by aldehyde dehydrogenase family 7 member A1: 131038391.
  L-Pipecolate => (S)-2,3,4,5-Tetrahydropyridine-2-carboxylate. L-Pipecolate + Oxygen <=> (S)-2,3,4,5-Tetrahydropyridine-2-carboxylate + Hydrogen peroxide (R02204, EC 1.5.3.7). Catalysed by sarcosine oxidase / L-pipecolate oxidase: 131858735.
  Protein lysine => Protein N6-methyl-L-lysine. Protein lysine + S-Adenosyl-L-methionine <=> Protein N6-methyl-L-lysine + S-Adenosyl-L-homocysteine (R03875, EC 2.1.1.354, 2.1.1.355, 2.1.1.357, 2.1.1.368, 2.1.1.60). Catalysed by [histone H3]-lysine9 N-trimethyltransferase EHMT: 131075930; [histone H3]-lysine4/36 N-trimethyltransferase SMYD: 131029723; [histone H3]-lysine36 N-dimethyltransferase SETMAR: 131046714; calmodulin-lysine N-methyltransferase: 131061537; [histone H3]-lysine4 N-trimethyltransferase ATXR3: 131048177; [histone H3]-lysine9 N-dimethyltransferase: 131078196.
  Protein N6-methyl-L-lysine => Protein N6,N6-dimethyl-L-lysine. S-Adenosyl-L-methionine + Protein N6-methyl-L-lysine <=> S-Adenosyl-L-homocysteine + Protein N6,N6-dimethyl-L-lysine (R04866, EC 2.1.1.354, 2.1.1.355, 2.1.1.357, 2.1.1.368, 2.1.1.60). Catalysed by [histone H3]-lysine9 N-trimethyltransferase EHMT: 131075930; [histone H3]-lysine4/36 N-trimethyltransferase SMYD: 131029723; [histone H3]-lysine36 N-dimethyltransferase SETMAR: 131046714; calmodulin-lysine N-methyltransferase: 131061537; [histone H3]-lysine4 N-trimethyltransferase ATXR3: 131048177; [histone H3]-lysine9 N-dimethyltransferase: 131078196.
  Protein N6,N6-dimethyl-L-lysine => Protein N6,N6,N6-trimethyl-L-lysine. S-Adenosyl-L-methionine + Protein N6,N6-dimethyl-L-lysine <=> S-Adenosyl-L-homocysteine + Protein N6,N6,N6-trimethyl-L-lysine (R04867, EC 2.1.1.354, 2.1.1.355, 2.1.1.60). Catalysed by [histone H3]-lysine9 N-trimethyltransferase EHMT: 131075930; [histone H3]-lysine4/36 N-trimethyltransferase SMYD: 131029723; calmodulin-lysine N-methyltransferase: 131061537; [histone H3]-lysine4 N-trimethyltransferase ATXR3: 131048177.
  4-Trimethylammoniobutanal => 4-Trimethylammoniobutanoate. 4-Trimethylammoniobutanal + NAD+ + H2O <=> 4-Trimethylammoniobutanoate + NADH + H+ (R03283, EC 1.2.1.3). Catalysed by aldehyde dehydrogenase (NAD+): 131033828, 131064384; aldehyde dehydrogenase family 7 member A1: 131038391.
